CRISPR-Cas system in Halobellus ramosii DSM 26177

Genome GCF_024498335.1 (Euryarchaeota); 2 of 46 orthologous groups present.

- Cas4, CRISPR/Cas system-associated exonuclease Cas4, RecB family (COG1468): NO362_RS01340 (WP_256545838.1, 232 aa)
- Csa3, CRISPR-associated protein Csa3, CARF domain (COG3415): NO362_RS00135 (WP_256545666.1, 368 aa), NO362_RS08050 (WP_256544824.1, 195 aa), NO362_RS09740 (WP_256545077.1, 172 aa), NO362_RS13305 (WP_256545642.1, 250 aa), NO362_RS13480 (WP_256546713.1, 155 aa), NO362_RS13965 (WP_256546678.1, 366 aa), NO362_RS14420 (WP_256546756.1, 377 aa), NO362_RS14430 (WP_256546758.1, 278 aa), NO362_RS14485 (WP_256546767.1, 368 aa), NO362_RS14515 (WP_256546772.1, 239 aa)
Not found in this genome: Cas3 (COG1203), Csm5 (COG1332), Cmr4 (COG1336), Csm3 (COG1337), Cas2 (COG1343), Cas10 (COG1353), Cmr1 (COG1367), Csm2 (COG1421), Csx1 (COG1517), Cas1 (COG1518), Csm4 (COG1567), Cas6 (COG1583), Cmr6 (COG1604), Cas5 (COG1688), Cmr3 (COG1769), Cas7 (COG1857), Cas3 (COG2254), Cmr5 (COG3337), Cas9 (COG3513), Cas7 (COG3649), Csm6 (COG4006), Cas4 (COG4343), Cas6a (COG5551), Cas10d (COG5930), Cas12a (COG5931), Cas3f (COG5932), Cas5f (COG5933), Cas6e (COG5934), Cas6f (COG5935), Cas7f (COG5936), Cas8a4 (COG5937), Cas8b1 (COG5938), Cas8b2 (COG5939), Cas8b3 (COG5940), Cas8c (COG5941), Cas8e (COG5942), Cas8f (COG5943), Cas8g1 (COG5944), Csb1gr7 (COG5945), Csb5gr5 (COG5946), Csc1gr5 (COG5947), Csc2gr7 (COG5948), Cse2gr11 (COG5949), Csx10gr5 (COG5950)
